L-serine biosynthesis in Helicobacter pylori 26695

Class: Amino-acid biosynthesis. Proteins placed by automatic annotation (unreviewed entries).

Sub-pathway: L-serine from 3-phospho-D-glycerate
Step 1 of 3: phosphoglycerate dehydrogenase (EC 1.1.1.95); 2-oxoglutarate reductase (EC 1.1.1.399). Genes: HP_0397 (O25158)
  (2R)-3-phosphoglycerate + NAD(+) = 3-phosphooxypyruvate + NADH + H(+) [RHEA:12641]
  (R)-2-hydroxyglutarate + NAD(+) = 2-oxoglutarate + NADH + H(+) [RHEA:49612]
Step 3 of 3: phosphoserine phosphatase (EC 3.1.3.3). Genes: HP_0652 (O25367)
  O-phospho-L-serine + H2O = L-serine + phosphate [RHEA:21208]
  O-phospho-D-serine + H2O = D-serine + phosphate [RHEA:24873]
